Organism: Mariniflexile fucanivorans. Proteins placed by automatic annotation (unreviewed entries).

Sub-pathway: 1,4-dihydroxy-2-naphthoate from chorismate
Step 2 of 7: 2-succinyl-5-enolpyruvyl-6-hydroxy-3-cyclohexene-1-carboxylic-acid synthase (EC 2.2.1.9). Genes: menD (EV196_102103, A0A4V2QEC8)
  isochorismate + 2-oxoglutarate + H(+) = 5-enolpyruvoyl-6-hydroxy-2-succinyl-cyclohex-3-ene-1-carboxylate + CO2 [RHEA:25593]
Step 6 of 7: 1,4-dihydroxy-2-naphthoyl-CoA synthase (EC 4.1.3.36). Genes: menB (EV196_11093, A0A4R1RBY5)
  2-succinylbenzoyl-CoA + H(+) = 1,4-dihydroxy-2-naphthoyl-CoA + H2O [RHEA:26562]

Pathway: 1,4-dihydroxy-2-naphthoate biosynthesis (quinol/quinone metabolism) in Mariniflexile fucanivorans.
